Organism: Sorghum bicolor
Source: MapMan bin assignment (PLAZA 5.0)

Cytosolic triose-phosphate isomerase (2):
LOC8057784, LOC8060801

Cytosolic fructose-bisphosphate aldolase (3):
LOC8078696 LOC8084524 LOC8082275

Cytosolic fructose-1,6-bisphosphatase (2):
- LOC110430626 (fructose-1,6-bisphosphatase, cytosolic-like)
- LOC110433572 (fructose-1,6-bisphosphatase, cytosolic)

Cytosolic phosphoglucose isomerase (1):
- LOC110430827 (glucose-6-phosphate isomerase, cytosolic)

Cytosolic phosphoglucomutase (1):
- LOC8063383 (phosphoglucomutase, cytoplasmic 2)

Cytosolic UDP-glucose pyrophosphorylase (2):
LOC8077233, LOC8085210

Synthase (5):
LOC8079789, LOC8074599, LOC8071544, LOC8067709, LOC8079417

Phosphatase (3):
LOC8056063, LOC8069481, LOC8075958

MapMan bin: Carbohydrate metabolism > sucrose metabolism > biosynthesis
Identifier: 3.1.2
Parent bin: Carbohydrate metabolism > sucrose metabolism
Child terms with annotated genes: Carbohydrate metabolism > sucrose metabolism > biosynthesis > cytosolic triose-phosphate isomerase (2); Carbohydrate metabolism > sucrose metabolism > biosynthesis > cytosolic fructose-bisphosphate aldolase (3); Carbohydrate metabolism > sucrose metabolism > biosynthesis > cytosolic fructose-1,6-bisphosphatase (2); Carbohydrate metabolism > sucrose metabolism > biosynthesis > cytosolic phosphoglucose isomerase (1); Carbohydrate metabolism > sucrose metabolism > biosynthesis > cytosolic phosphoglucomutase (1); Carbohydrate metabolism > sucrose metabolism > biosynthesis > cytosolic UDP-glucose pyrophosphorylase (2); Carbohydrate metabolism > sucrose metabolism > biosynthesis > sucrose-phosphate synthase (5); Carbohydrate metabolism > sucrose metabolism > biosynthesis > sucrose-phosphate phosphatase (3)
